Hexose metabolism in Prevotella dentalis DSM 3688

Class: Carbohydrate metabolism. Proteins placed by automatic annotation (unreviewed entries).

Member: aldose 1-epimerase (EC 5.1.3.3). Genes: Prede_1728 (F9D4Y0), Prede_1731 (F9D4Y3)
  alpha-D-glucose = beta-D-glucose [RHEA:10264]
